Organism: Petunia axillaris
Source: MapMan bin assignment (PLAZA 5.0)

Genes assigned to this bin (1):
- Peaxi162Scf00097g00232

MapMan bin: Cell cycle organisation > organelle division > plastid division > FtsZ ring placement > assembly factor (ARC3)
Identifier: 13.6.1.2.4
Parent bin: Cell cycle organisation > organelle division > plastid division > FtsZ ring placement
